Pyridoxal 5'-phosphate salvage in Amycolatopsis jiangsuensis

Class: Cofactor metabolism. Proteins placed by automatic annotation (unreviewed entries).

Sub-pathway: pyridoxal 5'-phosphate from pyridoxine 5'-phosphate
Step 1 of 1: pyridoxal 5'-phosphate synthase (EC 1.4.3.5). Genes: pdxH (BJY18_005524, A0A840J2T6)
  pyridoxine 5'-phosphate + O2 = pyridoxal 5'-phosphate + H2O2 [RHEA:15149]
  pyridoxamine 5'-phosphate + O2 + H2O = pyridoxal 5'-phosphate + H2O2 + NH4(+) [RHEA:15817]
